Organism: Sphenodon punctatus. Proteins placed by automatic annotation (unreviewed entries).

Sub-pathway: GMP from XMP (L-Gln route)
Step 1 of 1: GMP synthase (glutamine-hydrolyzing) (EC 6.3.5.2). Genes: ENSSPUG00000015523.1 (A0A8D0HHW7)
  XMP + L-glutamine + ATP + H2O = GMP + L-glutamate + AMP + diphosphate + 2 H(+) [RHEA:11680]

Pathway: GMP biosynthesis (purine metabolism) in Sphenodon punctatus.
